A KEGG organism pathway
Organism: Geothrix sp. PMB-07 (Prokaryotes > Bacteria > Acidobacteriota > Geothrix)
Genes are placed on KEGG's reference pathway by orthology. The organism may not use every step.
Only part of this genome's gene assignments is listed here.

Interactions and regulation (reference wiring, genes placed by orthology)
- Sulfate/Thiosulfate is linked to the complex of Q9293_15910 [cysA] + cysW + cysT (relation type not given).
- Orthophosphate is linked to the complex of pstB + pstA + Q9293_08705 [pstC] + Q9293_02575 [pstS] group (Q9293_02575 [pstS], Q9293_05915 [pstS], Q9293_08710 [pstS], Q9293_16865 [pstS]) (relation type not given).
- Tungstate is linked to the complex of Q9293_02280 [tupC] + Q9293_02275 [tupB] + Q9293_02265 [tupA]/Q9293_03435 [tupA] (relation type not given).
- Sodium cation is linked to the complex of Q9293_10900 [natA] + Q9293_10905 [natB] (relation type not given).
- Fe3+ is linked to Q9293_02355 [afuC] (relation type not given).
- Molybdate is linked to the complex of modB + modA (relation type not given).
- Lipoprotein is linked to the complex of Q9293_16105 [lolD] + Q9293_16100 [lolC_E_F] (relation type not given).
- Lipopolysaccharide is linked to lptB (relation type not given).
- L-Valine/L-Leucine/L-Isoleucine is linked to the complex of Q9293_06520 [livF]/Q9293_07230 [livF] + Q9293_06525 [livG]/Q9293_07225 [livG] + Q9293_07220 [livM] + Q9293_06530 [livH]/Q9293_07215 [livH] + Q9293_06535 [livK]/Q9293_07210 [livK] (relation type not given).
- Phospholipid is linked to the complex of Q9293_09265 [mlaF] + Q9293_09260 [mlaE]/Q9293_11450 [mlaE] + Q9293_09270 [mlaD]/Q9293_11440 [mlaD] (relation type not given).

Genes
- Q9293_06525: branched-chain amino acid ABC transporter ATP-binding protein/permease [K01995]
- Q9293_07225: ABC transporter ATP-binding protein [K01995]
- Q9293_06520: ABC transporter ATP-binding protein [K01996]
- Q9293_07230: ABC transporter ATP-binding protein [K01996]
- Q9293_06530: branched-chain amino acid ABC transporter permease [K01997]
- Q9293_07215: branched-chain amino acid ABC transporter permease [K01997]
- Q9293_07220: branched-chain amino acid ABC transporter permease [K01998]
- Q9293_06535: ABC transporter substrate-binding protein [K01999]
- Q9293_07210: ABC transporter substrate-binding protein [K01999]
- Q9293_02355: ATP-binding cassette domain-containing protein [K02010; EC 7.2.2.7]
- modB (Q9293_02350): molybdate ABC transporter permease subunit [K02018]
- modA (Q9293_02345): molybdate ABC transporter substrate-binding protein [K02020]
- pstB (Q9293_08695): phosphate ABC transporter ATP-binding protein PstB [K02036; EC 7.3.2.1]
- Q9293_08705: ABC transporter permease subunit [K02037]
- pstA (Q9293_08700): phosphate ABC transporter permease PstA [K02038]
- Q9293_02575: substrate-binding domain-containing protein [K02040]
- Q9293_05915: substrate-binding domain-containing protein [K02040]
- Q9293_08710: phosphate ABC transporter substrate-binding protein [K02040]
- Q9293_16865: PstS family phosphate ABC transporter substrate-binding protein [K02040]
- Q9293_15910: sulfate/molybdate ABC transporter ATP-binding protein [K02045; EC 7.3.2.3]
- cysT (Q9293_15900): sulfate ABC transporter permease subunit CysT [K02046]
- cysW (Q9293_15905): sulfate ABC transporter permease subunit CysW [K02047]
- Q9293_09265: ABC transporter ATP-binding protein [K02065]
- Q9293_09260: ABC transporter permease [K02066]
- Q9293_11450: ABC transporter permease [K02066]
- Q9293_09270: MlaD family protein [K02067]
- Q9293_11440: MlaD family protein [K02067]
- Q9293_03645: ABC transporter permease [K05685; EC 7.6.2.-]
- Q9293_02265: substrate-binding domain-containing protein [K05772]
- Q9293_03435: substrate-binding domain-containing protein [K05772]
- Q9293_02275: ABC transporter permease [K05773]
- Q9293_02280: ABC transporter ATP-binding protein [K06857; EC 7.3.2.6]
- lptB (Q9293_10345): LPS export ABC transporter ATP-binding protein [K06861; EC 7.5.2.5]
- Q9293_10905: ABC transporter permease [K09696]
- Q9293_10900: ABC transporter ATP-binding protein [K09697; EC 7.2.2.4]
- Q9293_16100: ABC transporter permease [K09808]
- Q9293_16105: ATP-binding cassette domain-containing protein [K09810; EC 7.6.2.-]
- Q9293_11520: permease-like cell division protein FtsX [K09811]
- ftsE (Q9293_15665): cell division ATP-binding protein FtsE [K09812]
- Q9293_09065: ATP-binding cassette domain-containing protein [K11004]
- Q9293_00295: ABC transporter ATP-binding protein [K11085; EC 7.5.2.6]
- Q9293_12785: ABC transporter ATP-binding protein [K18889]
- Q9293_11615: ABC transporter ATP-binding protein [K18890]
- Q9293_15895: sulfate ABC transporter substrate-binding protein [K23163]

Name of this pathway: ABC transporters - Geothrix sp. PMB-07
KEGG pathway gep02010
Class: Environmental Information Processing > Membrane transport

The ATP-binding cassette (ABC) transporters form one of the largest known protein families, and are widespread in bacteria, archaea, and eukaryotes. They couple ATP hydrolysis to active transport of a wide variety of substrates such as ions, sugars, lipids, sterols, peptides, proteins, and drugs. The structure of a prokaryotic ABC transporter usually consists of three components; typically two integral membrane proteins each having six transmembrane segments, two peripheral proteins that bind and hydrolyze ATP, and a periplasmic (or lipoprotein) substrate-binding protein. Many of the genes for the three components form operons as in fact observed in many bacterial and archaeal genomes. On the other hand, in a typical eukaryotic ABC transporter, the membrane spanning protein and the ATP-binding protein are fused, forming a multi-domain protein with the membrane-spanning domain (MSD) and the nucleotide-binding domain (NBD).
